MapMan bin: Protein biosynthesis > ribosome biogenesis > large ribosomal subunit (LSU) > LSU processome > pre-60S ribosomal subunit nuclear export > export factor (ARX1)
Species: Sorghum bicolor
Database: MapMan bin assignment (PLAZA 5.0)
Identifier: 17.1.2.2.2.2
Parent bin: Protein biosynthesis > ribosome biogenesis > large ribosomal subunit (LSU) > LSU processome > pre-60S ribosomal subunit nuclear export

Genes assigned to this bin (1):
- LOC8083753 (ERBB-3 BINDING PROTEIN 1)
